MapMan bin: Protein biosynthesis > ribosome biogenesis > large ribosomal subunit (LSU) > LSU proteome > component RPL36
Species: Allium sativum
Database: MapMan bin assignment (PLAZA 5.0)
Identifier: 17.1.2.1.37
Parent bin: Protein biosynthesis > ribosome biogenesis > large ribosomal subunit (LSU) > LSU proteome

Genes assigned to this bin (13):
- Asa7G02933
- Asa5G02060
- Asa7G06979
- Asa3G02818
- Asa2G01645
- Asa4G00389
- Asa6G05655
- Asa4G05806
- Asa5G06031
- Asa0G00098
- Asa2G04194
- Asa2G01452
- Asa0G04453
